Pathway: Lysine degradation - Globicephala melas (long-finned pilot whale)
KEGG pathway gmf00310
Organism: Globicephala melas (long-finned pilot whale) (Eukaryotes > Animals > Mammals > Artiodactyla)
Derived from the reference map by orthology, which does not show that the pathway is active here.
Class: Metabolism > Amino acid metabolism

[Lysine degradation, lysine => saccharopine => acetoacetyl-CoA (module M00032, complete in this genome)]
(1) L-Lysine => N6-(L-1,3-Dicarboxypropyl)-L-lysine. N6-(L-1,3-Dicarboxypropyl)-L-lysine + NADP+ + H2O <=> L-Lysine + 2-Oxoglutarate + NADPH + H+ (R00716, EC 1.5.1.8). Catalysed by alpha-aminoadipic semialdehyde synthase: AASS (115853891).
(2) N6-(L-1,3-Dicarboxypropyl)-L-lysine <=> L-2-Aminoadipate 6-semialdehyde. N6-(L-1,3-Dicarboxypropyl)-L-lysine + NAD+ + H2O <=> L-Glutamate + L-2-Aminoadipate 6-semialdehyde + NADH + H+ (R02313, EC 1.5.1.9). Catalysed by alpha-aminoadipic semialdehyde synthase: AASS.
(3) L-2-Aminoadipate 6-semialdehyde => L-2-Aminoadipate. L-2-Aminoadipate 6-semialdehyde + NAD+ + H2O <=> L-2-Aminoadipate + NADH + H+ (R03102, EC 1.2.1.31). Catalysed by aldehyde dehydrogenase family 7 member A1: ALDH7A1 (115860192). Alternatively: L-2-Aminoadipate 6-semialdehyde + NADP+ + H2O <=> L-2-Aminoadipate + NADPH + H+ (R03103, EC 1.2.1.31). Catalysed by aldehyde dehydrogenase family 7 member A1: ALDH7A1.
(4) L-2-Aminoadipate <=> 2-Oxoadipate. Reaction R01939. No gene is listed for this step.
(5) 2-Oxoadipate + Enzyme N6-(lipoyl)lysine => [Dihydrolipoyllysine-residue succinyltransferase] S-glutaryldihydrolipoyllysine. 2-Oxoadipate + Enzyme N6-(lipoyl)lysine <=> [Dihydrolipoyllysine-residue succinyltransferase] S-glutaryldihydrolipoyllysine + CO2 (R01940, EC 1.2.4.-). Catalysed by 2-oxoadipate dehydrogenase E1 component: DHTKD1 (115842237). Alternatively: 2-Oxoadipate + Thiamin diphosphate <=> 4-Carboxy-1-hydroxybutyryl-ThPP + CO2 (R13166, EC 1.2.4.-). Catalysed by 2-oxoadipate dehydrogenase E1 component: DHTKD1. Then: 4-Carboxy-1-hydroxybutyryl-ThPP + Enzyme N6-(lipoyl)lysine <=> [Dihydrolipoyllysine-residue succinyltransferase] S-glutaryldihydrolipoyllysine + Thiamin diphosphate (R13167, EC 1.2.4.-). Catalysed by 2-oxoadipate dehydrogenase E1 component: DHTKD1.
(6) [Dihydrolipoyllysine-residue succinyltransferase] S-glutaryldihydrolipoyllysine => Glutaryl-CoA. Glutaryl-CoA + Enzyme N6-(dihydrolipoyl)lysine <=> CoA + [Dihydrolipoyllysine-residue succinyltransferase] S-glutaryldihydrolipoyllysine (R02571, EC 2.3.1.61). Catalysed by 2-oxoglutarate dehydrogenase E2 component (dihydrolipoamide succinyltransferase): DLST (115839711).
Alternative to steps 5-6: 2-Oxoadipate => Glutaryl-CoA. 2-Oxoadipate + CoA + NAD+ <=> Glutaryl-CoA + CO2 + NADH + H+ (R01933, EC 1.2.1.-). Catalysed by dihydrolipoyl dehydrogenase: DLD (115860889); 2-oxoglutarate dehydrogenase E2 component (dihydrolipoamide succinyltransferase): DLST; 2-oxoadipate dehydrogenase E1 component: DHTKD1.
(7) New starting compound: Enzyme N6-(dihydrolipoyl)lysine => Enzyme N6-(lipoyl)lysine. Enzyme N6-(dihydrolipoyl)lysine + NAD+ <=> Enzyme N6-(lipoyl)lysine + NADH + H+ (R07618, EC 1.8.1.4). Catalysed by dihydrolipoyl dehydrogenase: DLD.
(8) From the product of step 6: Glutaryl-CoA => Crotonoyl-CoA. Glutaryl-CoA + Electron-transferring flavoprotein <=> Crotonoyl-CoA + Reduced electron-transferring flavoprotein + CO2 (R02488, EC 1.3.8.6). Catalysed by glutaryl-CoA dehydrogenase: GCDH (115865285).
(9) Crotonoyl-CoA => (S)-3-Hydroxybutanoyl-CoA. (S)-3-Hydroxybutanoyl-CoA <=> Crotonoyl-CoA + H2O (R03026, EC 4.2.1.17). Catalysed by enoyl-CoA hydratase: ECHS1 (115839882); enoyl-CoA hydratase / 3-hydroxyacyl-CoA dehydrogenase / 3,2-trans-enoyl-CoA isomerase: EHHADH (115855873); enoyl-CoA hydratase / long-chain 3-hydroxyacyl-CoA dehydrogenase: HADHA (115854240).
(10) (S)-3-Hydroxybutanoyl-CoA <=> Acetoacetyl-CoA. (S)-3-Hydroxybutanoyl-CoA + NAD+ <=> Acetoacetyl-CoA + NADH + H+ (R01975, EC 1.1.1.35). Catalysed by 3-hydroxyacyl-CoA dehydrogenase: HADH (115857234); enoyl-CoA hydratase / 3-hydroxyacyl-CoA dehydrogenase / 3,2-trans-enoyl-CoA isomerase: EHHADH.

[Further reactions]
Acetoacetyl-CoA => Acetyl-CoA. 2 Acetyl-CoA <=> CoA + Acetoacetyl-CoA (R00238, EC 2.3.1.9). Catalysed by acetyl-CoA C-acetyltransferase: ACAT1 (115841870), ACAT2 (115851274).
L-Pipecolate => (S)-2,3,4,5-Tetrahydropyridine-2-carboxylate. L-Pipecolate + Oxygen <=> (S)-2,3,4,5-Tetrahydropyridine-2-carboxylate + Hydrogen peroxide (R02204, EC 1.5.3.7). Catalysed by sarcosine oxidase / L-pipecolate oxidase: PIPOX (115856039).
Protein lysine => Procollagen 5-hydroxy-L-lysine. Protein lysine + 2-Oxoglutarate + Oxygen <=> Procollagen 5-hydroxy-L-lysine + Succinate + CO2 (R03376, EC 1.14.11.4). Catalysed by procollagen-lysine,2-oxoglutarate 5-dioxygenase 1: PLOD1 (115864484); procollagen-lysine,2-oxoglutarate 5-dioxygenase 2: PLOD2 (115862003); lysyl hydroxylase/galactosyltransferase/glucosyltransferase: PLOD3 (115861352).
Procollagen 5-hydroxy-L-lysine => 5-(D-Galactosyloxy)-L-lysine-procollagen. UDP-alpha-D-galactose + Procollagen 5-hydroxy-L-lysine <=> UDP + 5-(D-Galactosyloxy)-L-lysine-procollagen (R03380, EC 2.4.1.50). Catalysed by collagen beta-1,O-galactosyltransferase: COLGALT2 (115848436), COLGALT1 (115865397); lysyl hydroxylase/galactosyltransferase/glucosyltransferase: PLOD3.
L-Hydroxylysine => 5-Phosphooxy-L-lysine. GTP + L-Hydroxylysine <=> GDP + 5-Phosphooxy-L-lysine (R03378, EC 2.7.1.81). Catalysed by hydroxylysine kinase: HYKK (115862745).
5-Phosphooxy-L-lysine => L-2-Aminoadipate 6-semialdehyde. 5-Phosphooxy-L-lysine + H2O <=> L-2-Aminoadipate 6-semialdehyde + Ammonia + Orthophosphate (R10270, EC 4.2.3.134). Catalysed by 5-phosphonooxy-L-lysine phospho-lyase: PHYKPL (115847235).
Protein lysine => Protein N6-methyl-L-lysine. Protein lysine + S-Adenosyl-L-methionine <=> Protein N6-methyl-L-lysine + S-Adenosyl-L-homocysteine (R03875, EC 2.1.1.354, 2.1.1.355, 2.1.1.356, 2.1.1.357, 2.1.1.359, 2.1.1.360, 2.1.1.361, 2.1.1.364, 2.1.1.367, 2.1.1.370, 2.1.1.371, 2.1.1.60). Catalysed by [histone H3]-lysine9 N-methyltransferase (ecotropic virus integration site 1 protein): MECOM (115857152); [histone H3]-lysine4 N-trimethyltransferase ASH1L: ASH1L (115844753); [histone H3]-lysine4 N-trimethyltransferase MLL1: KMT2A (115842856); [histone H3]-lysine4 N-trimethyltransferase MLL3: KMT2C (115851882); [histone H3]-lysine4 N-trimethyltransferase MLL5: KMT2E (115840886); [histone H3]-lysine9 N-trimethyltransferase SUV39H: SUV39H2 (115840024), SUV39H1 (115847129); [histone H3]-lysine9 N-trimethyltransferase EHMT: EHMT1 (115842848), EHMT2 (115849416); [histone H3]-lysine4 N-trimethyltransferase SETD1: SETD1B (115855243), SETD1A (115861221); [histone H3]-lysine36 N-trimethyltransferase: SETD2 (115846555); [histone H3]-lysine36 N-dimethyltransferase NSD2: NSD2 (115863673); [histone H3]-lysine4 N-dimethyltransferase / [histone H3]-lysine27 N-dimethyltransferase: NSD3 (115840456); [histone H3]-lysine4/36 N-trimethyltransferase SMYD: SMYD1 (115842472), SMYD3 (115859491), SMYD2 (115861837); [histone H3]-lysine79 N-trimethyltransferase: DOT1L (115846710); [histone H4]-lysine20 N-methyltransferase SETD8: KMT5A (115855202); [histone H3]-lysine27 N-trimethyltransferase EZH2: EZH2 (115851814); [histone H3]-lysine4 N-methyltransferase: SETD7 (115846407); [histone H3]-lysine9 N-trimethyltransferase PRDM2: PRDM2 (115864335); [histone H3]-lysine36 N-dimethyltransferase SETMAR: 115859111; [histone H3]-lysine4 N-trimethyltransferase MLL4: KMT2B (115862579); [histone H3]-lysine36 N-dimethyltransferase NSD1: NSD1 (115847261); [histone H3]-lysine27 N-trimethyltransferase EZH1: EZH1 (115843727); calmodulin-lysine N-methyltransferase: CAMKMT (115854322); [histone H4]-lysine20 N-methyltransferase PRDM6: PRDM6 (115860202); [histone H3]-lysine4 N-trimethyltransferase PRDM7/9: PRDM7 (115848629); [histone H3]-lysine9 N-methyltransferase: PRDM16 (115865791).
Protein N6-methyl-L-lysine => Protein N6,N6-dimethyl-L-lysine. S-Adenosyl-L-methionine + Protein N6-methyl-L-lysine <=> S-Adenosyl-L-homocysteine + Protein N6,N6-dimethyl-L-lysine (R04866, EC 2.1.1.354, 2.1.1.355, 2.1.1.356, 2.1.1.357, 2.1.1.359, 2.1.1.360, 2.1.1.362, 2.1.1.370, 2.1.1.371, 2.1.1.60). Catalysed by [histone H3]-lysine4 N-trimethyltransferase ASH1L: ASH1L; [histone H3]-lysine4 N-trimethyltransferase MLL1: KMT2A; [histone H3]-lysine4 N-trimethyltransferase MLL3: KMT2C; [histone H3]-lysine4 N-trimethyltransferase MLL5: KMT2E; [histone H3]-lysine9 N-trimethyltransferase SUV39H: SUV39H2, SUV39H1; [histone H3]-lysine9 N-trimethyltransferase EHMT: EHMT1, EHMT2; [histone H3]-lysine4 N-trimethyltransferase SETD1: SETD1B, SETD1A; [histone H3]-lysine36 N-trimethyltransferase: SETD2; [histone H3]-lysine36 N-dimethyltransferase NSD2: NSD2; [histone H3]-lysine4 N-dimethyltransferase / [histone H3]-lysine27 N-dimethyltransferase: NSD3; [histone H3]-lysine4/36 N-trimethyltransferase SMYD: SMYD1, SMYD3, SMYD2; [histone H3]-lysine79 N-trimethyltransferase: DOT1L; [histone H4]-N-methyl-L-lysine20 N-methyltransferase: KMT5B (115840432), KMT5C (115850105); [histone H3]-lysine27 N-trimethyltransferase EZH2: EZH2; [histone H3]-lysine9 N-trimethyltransferase PRDM2: PRDM2; [histone H3]-lysine36 N-dimethyltransferase SETMAR: 115859111; [histone H3]-lysine4 N-trimethyltransferase MLL4: KMT2B; [histone H3]-lysine36 N-dimethyltransferase NSD1: NSD1; [histone H3]-lysine27 N-trimethyltransferase EZH1: EZH1; calmodulin-lysine N-methyltransferase: CAMKMT; [histone H3]-lysine4 N-trimethyltransferase PRDM7/9: PRDM7.
Protein N6,N6-dimethyl-L-lysine => Protein N6,N6,N6-trimethyl-L-lysine. S-Adenosyl-L-methionine + Protein N6,N6-dimethyl-L-lysine <=> S-Adenosyl-L-homocysteine + Protein N6,N6,N6-trimethyl-L-lysine (R04867, EC 2.1.1.354, 2.1.1.355, 2.1.1.356, 2.1.1.359, 2.1.1.360, 2.1.1.366, 2.1.1.60). Catalysed by [histone H3]-lysine4 N-trimethyltransferase ASH1L: ASH1L; [histone H3]-lysine4 N-trimethyltransferase MLL1: KMT2A; [histone H3]-lysine4 N-trimethyltransferase MLL3: KMT2C; [histone H3]-lysine4 N-trimethyltransferase MLL5: KMT2E; [histone H3]-lysine9 N-trimethyltransferase SUV39H: SUV39H2, SUV39H1; [histone H3]-lysine9 N-trimethyltransferase EHMT: EHMT1, EHMT2; [histone H3]-N6,N6-dimethyl-lysine9 N-methyltransferase: SETDB1 (115846995); [histone H3]-lysine4 N-trimethyltransferase SETD1: SETD1B, SETD1A; [histone H3]-lysine36 N-trimethyltransferase: SETD2; [histone H3]-lysine36 N-dimethyltransferase NSD2: NSD2; [histone H3]-lysine4 N-dimethyltransferase / [histone H3]-lysine27 N-dimethyltransferase: NSD3; [histone H3]-lysine4/36 N-trimethyltransferase SMYD: SMYD1, SMYD3, SMYD2; [histone H3]-lysine79 N-trimethyltransferase: DOT1L; [histone H3]-lysine27 N-trimethyltransferase EZH2: EZH2; [histone H3]-lysine9 N-trimethyltransferase PRDM2: PRDM2; [histone H3]-lysine4 N-trimethyltransferase MLL4: KMT2B; [histone H3]-lysine36 N-dimethyltransferase NSD1: NSD1; [histone H3]-lysine27 N-trimethyltransferase EZH1: EZH1; calmodulin-lysine N-methyltransferase: CAMKMT; [histone H3]-lysine4 N-trimethyltransferase PRDM7/9: PRDM7.
N6,N6,N6-Trimethyl-L-lysine => (3S)-3-Hydroxy-N6,N6,N6-trimethyl-L-lysine. N6,N6,N6-Trimethyl-L-lysine + 2-Oxoglutarate + Oxygen <=> (3S)-3-Hydroxy-N6,N6,N6-trimethyl-L-lysine + Succinate + CO2 (R03451, EC 1.14.11.8). Catalysed by trimethyllysine dioxygenase: TMLHE (115849205).
4-Trimethylammoniobutanal => 4-Trimethylammoniobutanoate. 4-Trimethylammoniobutanal + NAD+ + H2O <=> 4-Trimethylammoniobutanoate + NADH + H+ (R03283, EC 1.2.1.3, 1.2.1.47). Catalysed by aldehyde dehydrogenase (NAD+): ALDH2 (115855343), ALDH3A2 (115855776), ALDH1B1 (115867880); aldehyde dehydrogenase family 9 member A1: ALDH9A1 (115847961); aldehyde dehydrogenase family 7 member A1: ALDH7A1.

[Modules complete in this genome]
Lysine degradation, lysine => saccharopine => acetoacetyl-CoA (M00032)
